MapMan bin: Chromatin organisation > post-translational histone modification > histone lysine methylation > class-I histone methyltransferase activities > PRC2 histone methylation complex > associated protein factors > histone H3 methylation reader (PWO)
Species: Musa acuminata
Database: MapMan bin assignment (PLAZA 5.0)
Identifier: 12.3.3.2.1.2.6
Parent bin: Chromatin organisation > post-translational histone modification > histone lysine methylation > class-I histone methyltransferase activities > PRC2 histone methylation complex > associated protein factors

Genes assigned to this bin (4):
Ma04_g08670, Ma06_g02870, Ma06_g03070, Ma07_g25720
